A KEGG organism pathway
Organism: Shewanella spartinae (Prokaryotes > Bacteria > other Gammaproteobacteria > Shewanella)
Genes are placed on KEGG's reference pathway by orthology. The organism may not use every step.

[Reactions]
* 3-Hydroxy-3-(4-methylpent-3-en-1-yl)glutaryl-CoA => 7-Methyl-3-oxo-6-octenoyl-CoA. 3-Hydroxy-3-(4-methylpent-3-en-1-yl)glutaryl-CoA <=> 7-Methyl-3-oxo-6-octenoyl-CoA + Acetate (R08090, EC 4.1.3.4). Catalysed by hydroxymethylglutaryl-CoA lyase: K0I31_13420.
* 7-Methyl-3-oxo-6-octenoyl-CoA => 5-Methylhex-4-enoyl-CoA. 7-Methyl-3-oxo-6-octenoyl-CoA + CoA <=> 5-Methylhex-4-enoyl-CoA + Acetyl-CoA (R08091, EC 2.3.1.16). Catalysed by acetyl-CoA acyltransferase: fadA (K0I31_00090), fadI (K0I31_12655), K0I31_14875.
* (2E)-5-Methylhexa-2,4-dienoyl-CoA => 3-Hydroxy-5-methylhex-4-enoyl-CoA. (2E)-5-Methylhexa-2,4-dienoyl-CoA + H2O <=> 3-Hydroxy-5-methylhex-4-enoyl-CoA (R08093, EC 4.2.1.17). Catalysed by 3-hydroxyacyl-CoA dehydrogenase / enoyl-CoA hydratase / 3-hydroxybutyryl-CoA epimerase: fadJ (K0I31_12650); 3-hydroxyacyl-CoA dehydrogenase / enoyl-CoA hydratase / 3-hydroxybutyryl-CoA epimerase / enoyl-CoA isomerase: fadB (K0I31_00095).
* 3-Hydroxy-5-methylhex-4-enoyl-CoA => 5-Methyl-3-oxo-4-hexenoyl-CoA. 3-Hydroxy-5-methylhex-4-enoyl-CoA + NAD+ <=> 5-Methyl-3-oxo-4-hexenoyl-CoA + NADH + H+ (R08094, EC 1.1.1.35). Catalysed by 3-hydroxyacyl-CoA dehydrogenase / enoyl-CoA hydratase / 3-hydroxybutyryl-CoA epimerase: fadJ; 3-hydroxyacyl-CoA dehydrogenase / enoyl-CoA hydratase / 3-hydroxybutyryl-CoA epimerase / enoyl-CoA isomerase: fadB.
* 5-Methyl-3-oxo-4-hexenoyl-CoA => 3-Methylcrotonyl-CoA. 5-Methyl-3-oxo-4-hexenoyl-CoA + CoA <=> 3-Methylcrotonyl-CoA + Acetyl-CoA (R08095, EC 2.3.1.16). Catalysed by acetyl-CoA acyltransferase: fadA, fadI, K0I31_14875.
* cis-2-Methyl-5-isopropylhexa-2,5-dienoyl-CoA => 3-Hydroxy-2,6-dimethyl-5-methylene-heptanoyl-CoA. cis-2-Methyl-5-isopropylhexa-2,5-dienoyl-CoA + H2O <=> 3-Hydroxy-2,6-dimethyl-5-methylene-heptanoyl-CoA (R06411, EC 4.2.1.17). Catalysed by 3-hydroxyacyl-CoA dehydrogenase / enoyl-CoA hydratase / 3-hydroxybutyryl-CoA epimerase: fadJ; 3-hydroxyacyl-CoA dehydrogenase / enoyl-CoA hydratase / 3-hydroxybutyryl-CoA epimerase / enoyl-CoA isomerase: fadB.
* trans-2-Methyl-5-isopropylhexa-2,5-dienoyl-CoA => 3-Hydroxy-2,6-dimethyl-5-methylene-heptanoyl-CoA. trans-2-Methyl-5-isopropylhexa-2,5-dienoyl-CoA + H2O <=> 3-Hydroxy-2,6-dimethyl-5-methylene-heptanoyl-CoA (R06412, EC 4.2.1.17). Catalysed by 3-hydroxyacyl-CoA dehydrogenase / enoyl-CoA hydratase / 3-hydroxybutyryl-CoA epimerase: fadJ; 3-hydroxyacyl-CoA dehydrogenase / enoyl-CoA hydratase / 3-hydroxybutyryl-CoA epimerase / enoyl-CoA isomerase: fadB.

This pathway is Pinene, camphor and geraniol degradation - Shewanella spartinae.
KEGG pathway sspa00907
Class: Metabolism > Metabolism of terpenoids and polyketides
